Pathway: Integrated stress response (ISR) signaling pathway - Thalassospira tepidiphila
KEGG pathway ttb04156
Organism: Thalassospira tepidiphila (Prokaryotes > Bacteria > Alphaproteobacteria > Thalassospira)
Genes are placed on KEGG's reference pathway by orthology. The organism may not use every step.
Only part of this genome's gene assignments is listed here.
Class: Cellular Processes > Cell growth and death

Genes
dnaK (MACH01_36440): molecular chaperone DnaK [K04043]
groL1 (MACH01_11760): chaperonin GroEL [K04077; EC 5.6.1.7]
htpG (MACH01_05940): molecular chaperone HtpG [K04079]
